# Terpenoid backbone biosynthesis - Dehalobacter restrictus
KEGG pathway drs00900
Organism: Dehalobacter restrictus (Prokaryotes > Bacteria > Clostridia > Dehalobacter)
Genes are placed on KEGG's reference pathway by orthology. The organism may not use every step.
Class: Metabolism > Metabolism of terpenoids and polyketides

[C5 isoprenoid biosynthesis, non-mevalonate pathway (module M00096, partly present)]
1) D-Glyceraldehyde 3-phosphate + Pyruvate <=> 1-Deoxy-D-xylulose 5-phosphate. Pyruvate + D-Glyceraldehyde 3-phosphate <=> 1-Deoxy-D-xylulose 5-phosphate + CO2 (R05636, EC 2.2.1.7). Catalysed by 1-deoxy-D-xylulose-5-phosphate synthase: DEHRE_06680.
2) 1-Deoxy-D-xylulose 5-phosphate => 2-C-Methyl-D-erythritol 4-phosphate. 2-C-Methyl-D-erythritol 4-phosphate + NADP+ <=> 1-Deoxy-D-xylulose 5-phosphate + NADPH + H+ (R05688, EC 1.1.1.267). Catalysed by 1-deoxy-D-xylulose-5-phosphate reductoisomerase: DEHRE_05550.
3) 2-C-Methyl-D-erythritol 4-phosphate => 4-(Cytidine 5'-diphospho)-2-C-methyl-D-erythritol. 2-C-Methyl-D-erythritol 4-phosphate + CTP <=> 4-(Cytidine 5'-diphospho)-2-C-methyl-D-erythritol + Diphosphate (R05633, EC 2.7.7.60). Catalysed by 2-C-methyl-D-erythritol 4-phosphate cytidylyltransferase / 2-C-methyl-D-erythritol 2,4-cyclodiphosphate synthase: DEHRE_02380.
4) 4-(Cytidine 5'-diphospho)-2-C-methyl-D-erythritol => 2-Phospho-4-(cytidine 5'-diphospho)-2-C-methyl-D-erythritol. 4-(Cytidine 5'-diphospho)-2-C-methyl-D-erythritol + ATP <=> 2-Phospho-4-(cytidine 5'-diphospho)-2-C-methyl-D-erythritol + ADP (R05634, EC 2.7.1.148). Catalysed by 4-diphosphocytidyl-2-C-methyl-D-erythritol kinase: DEHRE_00935.
5) 2-Phospho-4-(cytidine 5'-diphospho)-2-C-methyl-D-erythritol => 2-C-Methyl-D-erythritol 2,4-cyclodiphosphate. 2-Phospho-4-(cytidine 5'-diphospho)-2-C-methyl-D-erythritol <=> 2-C-Methyl-D-erythritol 2,4-cyclodiphosphate + CMP (R05637, EC 4.6.1.12). Catalysed by 2-C-methyl-D-erythritol 4-phosphate cytidylyltransferase / 2-C-methyl-D-erythritol 2,4-cyclodiphosphate synthase: DEHRE_02380.
6) 2-C-Methyl-D-erythritol 2,4-cyclodiphosphate => 1-Hydroxy-2-methyl-2-butenyl 4-diphosphate. 2-C-Methyl-D-erythritol 2,4-cyclodiphosphate + 2 Reduced ferredoxin <=> 1-Hydroxy-2-methyl-2-butenyl 4-diphosphate + H2O + 2 Oxidized ferredoxin (R08689, EC 1.17.7.1). Catalysed by (E)-4-hydroxy-3-methylbut-2-enyl-diphosphate synthase: DEHRE_05560. Alternatively: 1-Hydroxy-2-methyl-2-butenyl 4-diphosphate + H2O + Oxidized flavodoxin <=> 2-C-Methyl-D-erythritol 2,4-cyclodiphosphate + Reduced flavodoxin (R10859, EC 1.17.7.3). Catalysed by (E)-4-hydroxy-3-methylbut-2-enyl-diphosphate synthase: DEHRE_05560.
7) 1-Hydroxy-2-methyl-2-butenyl 4-diphosphate => Isopentenyl diphosphate. Reaction R05884. No gene is listed for this step.
8) Isopentenyl diphosphate <=> Dimethylallyl diphosphate. Reaction R01123. No gene is listed for this step.

[C10-C20 isoprenoid biosynthesis, bacteria (module M00364, partly present)]
1) Dimethylallyl diphosphate + Isopentenyl diphosphate => Geranyl diphosphate. Dimethylallyl diphosphate + Isopentenyl diphosphate <=> Diphosphate + Geranyl diphosphate (R01658, EC 2.5.1.1). Catalysed by geranylgeranyl diphosphate synthase, type II: DEHRE_06665.
2) Geranyl diphosphate + Isopentenyl diphosphate => trans,trans-Farnesyl diphosphate. Geranyl diphosphate + Isopentenyl diphosphate <=> Diphosphate + trans,trans-Farnesyl diphosphate (R02003, EC 2.5.1.10). Catalysed by geranylgeranyl diphosphate synthase, type II: DEHRE_06665.
3) trans,trans-Farnesyl diphosphate + Isopentenyl diphosphate => Geranylgeranyl diphosphate. trans,trans-Farnesyl diphosphate + Isopentenyl diphosphate <=> Diphosphate + Geranylgeranyl diphosphate (R02061, EC 2.5.1.29). Catalysed by geranylgeranyl diphosphate synthase, type II: DEHRE_06665.

[Further reactions]
  Geranyl diphosphate => all-trans-Nonaprenyl diphosphate. Geranyl diphosphate + 7 Isopentenyl diphosphate <=> all-trans-Nonaprenyl diphosphate + 7 Diphosphate (R09250, EC 2.5.1.84). Catalysed by all-trans-nonaprenyl-diphosphate synthase: DEHRE_09350.
  trans,trans-Farnesyl diphosphate => di-trans,poly-cis-Undecaprenyl diphosphate. trans,trans-Farnesyl diphosphate + 8 Isopentenyl diphosphate <=> di-trans,poly-cis-Undecaprenyl diphosphate + 8 Diphosphate (R06447, EC 2.5.1.31). Catalysed by undecaprenyl diphosphate synthase: DEHRE_05535, DEHRE_12420.
  trans,trans-Farnesyl diphosphate => all-trans-Heptaprenyl diphosphate. trans,trans-Farnesyl diphosphate + 4 Isopentenyl diphosphate <=> all-trans-Heptaprenyl diphosphate + 4 Diphosphate (R09247, EC 2.5.1.30). Catalysed by heptaprenyl diphosphate synthase component 2: DEHRE_09335.
  Geranylgeranyl diphosphate => all-trans-Nonaprenyl diphosphate. Geranylgeranyl diphosphate + 5 Isopentenyl diphosphate <=> all-trans-Nonaprenyl diphosphate + 5 Diphosphate (R09251, EC 2.5.1.85). Catalysed by all-trans-nonaprenyl-diphosphate synthase: DEHRE_09350.

[Other genes on the map]
  DEHRE_09430: 4-hydroxy-3-methylbut-2-enyl diphosphate reductase [K02945]
  DEHRE_10130: phenolic acid decarboxylase subunit
